Organism: Homo sapiens

Components:
PARN (Poly(A)-specific ribonuclease PARN, UniProt O95453)
BYSL (Bystin, UniProt Q13895)

hu.MAP: huMAP3_00899.1
Evidence: machine learning method evidence used in automatic assertion (ECO:0008004)

Complex: Predicted complex BYSL-PARN
Complex Portal accession: CPX-17069